Glycogen biosynthesis in Kordia algicida OT-1

Class: Glycan biosynthesis. Proteins placed by automatic annotation (unreviewed entries).

Other members. Genes: glgB (KAOT1_09566, A9E431)
